Organism: Utricularia gibba
Source: MapMan bin assignment (PLAZA 5.0)

CaCA family (11):
unitig_0.g2270, unitig_21.g20662, unitig_26.g9091, unitig_26.g9978, unitig_578.g16442, unitig_62.g23052, unitig_62.g23496, unitig_699.g19270, unitig_746.g26829, unitig_748.g7078, unitig_748.g7079

Family (10):
unitig_27.g25109 unitig_748.g7080 unitig_744.g24035 unitig_744.g24036 unitig_37.g12198 unitig_746.g26576 unitig_8.g3715 unitig_699.g19439 unitig_746.g26717 unitig_744.g24644

MapMan bin: Solute transport > carrier-mediated transport > CDF superfamily
Identifier: 24.2.9
Parent bin: Solute transport > carrier-mediated transport
Child terms with annotated genes: Solute transport > carrier-mediated transport > CDF superfamily > CaCA family (11); Solute transport > carrier-mediated transport > CDF superfamily > CDF family (10)
